Cell division > cell cycle organisation > chromatin condensation > condensin I/II complex > condensin-I-specific components > regulatory Kleisin component CAP-H
Cucumis sativus, MapMan bin assignment (MapMan store resource 536)

Identifier: 13.2.2.1.3.3
Parent bin: Cell division > cell cycle organisation > chromatin condensation > condensin I/II complex > condensin-I-specific components

Genes assigned to this bin (1):
- csav3_2g034670
